Organism: Sus scrofa

Inferred computationally, by protein orthology, from the curated human pathway; names of forms and residue numbers follow that pathway's proteins.

Steps (the source gives no order):

Step 1. C-ter TLR7 dimer binds HCQ
Inputs: HCQ [cytosol] + C-ter TLR7 dimer [endosome membrane]
Outputs: C-ter TLR7 dimer:HCQ [endosome membrane]
Where:
  HCQ = hydroxychloroquine [Guide to Pharmacology:7198]
  C-ter TLR7 dimer = complex of 2 TLR7(?-1049)
  C-ter TLR7 dimer:HCQ = complex of HCQ, C-ter TLR7 dimer
PMID: 31283223, 32145363, 24855048, 24342772, 32295814, 20490286

Step 2. C-ter TLR7 dimer binds imiquimod
Inputs: R837 [cytosol] + C-ter TLR7 dimer [endosome membrane]
Outputs: C-ter TLR7 dimer:imiquimod [endosome membrane]
Where:
  R837 = imiquimod [Guide to Pharmacology:5003]
  C-ter TLR7 dimer:imiquimod = complex of R837, C-ter TLR7 dimer
PMID: 19537370, 10411278, 27387373, 29152046

Members (sub-pathways included) (85): A0A5G2QZC6, A0A8W4FET6, ALPK1, APP, ATF1, ATF2, CASP8, CD14, CHUK, CREB1, DUSP3, DUSP4, DUSP6, DUSP7, ECSIT, FOS, HMGB1, IKBKB, IKBKG, IRAK1, IRAK2, IRF5, IRF7, JUN, LRRC14, LY96, MAP2K3, MAP2K4, MAP2K6, MAP3K1, MAP3K7, MAP3K8, MAPK1, MAPK10, MAPK11, MAPK14, MAPK3, MAPK7, MAPK8, MAPK9, MAPKAPK2, MAPKAPK3, N4BP1, NFKB1, NFKB2, NFKBIA, NFKBIB, NKIRAS1, NKIRAS2, NLRC5, PELI1, PELI2, PELI3, PPP2CA, PPP2CB, PPP2R1A, PPP2R1B, PPP2R5D, RELA, RIPK2, RPS27A, RPS6KA1, RPS6KA2, RPS6KA5, S100A12, S100B, SLC15A4, TAB1, TAB2, TAB3, TASL, TICAM1, TICAM2, TIFA, TLR4, TLR7, TNIP2, TRAF2, TRAF6, UBA52, UBC, UBE2V1, USP14, USP18, VRK3

Pathway: Toll Like Receptor 7/8 (TLR7/8) Cascade
Reactome R-SSC-168181; GO: toll-like receptor signaling pathway (GO:0002224)

Parent pathway: Toll-like Receptor Cascades
Sub-pathways:
- MyD88 dependent cascade initiated on endosome
- SLC15A4:TASL-dependent IRF5 activation

PMID: 32433612, 15665823, 14976262, 23123977, 12032557, 11812998, 14976261